Peptidyl-diphthamide biosynthesis in Tachuris rubrigastra

Class: Protein modification. Proteins placed by automatic annotation (unreviewed entries).

Member: diphthine--ammonia ligase (EC 6.3.1.14). Genes: Dph6 (TACRUB_R12428, A0A7K4WX88)
  diphthine-[translation elongation factor 2] + NH4(+) + ATP = diphthamide-[translation elongation factor 2] + AMP + diphosphate + H(+) [RHEA:19753]
Member: 2-(3-amino-3-carboxypropyl)histidine synthase (EC 2.5.1.108). Genes: Dph1 (TACRUB_R05419, A0A7K4WQM7)
  L-histidyl-[translation elongation factor 2] + S-adenosyl-L-methionine = 2-[(3S)-amino-3-carboxypropyl]-L-histidyl-[translation elongation factor 2] + S-methyl-5'-thioadenosine + H(+) [RHEA:36783]
Member: diphthine methyl ester synthase (EC 2.1.1.314). Genes: Dph5 (TACRUB_R11229, A0A7K4W3C0)
  2-[(3S)-amino-3-carboxypropyl]-L-histidyl-[translation elongation factor 2] + 4 S-adenosyl-L-methionine = diphthine methyl ester-[translation elongation factor 2] + 4 S-adenosyl-L-homocysteine + 3 H(+) [RHEA:42652]
Other members. Genes: Dph2 (TACRUB_R05698, A0A7K4WT22)
